Organism: Limnohabitans parvus II-B4. Proteins placed by automatic annotation (unreviewed entries).

Sub-pathway: AMP from ADP
Step 1 of 1: adenylate kinase (EC 2.7.4.3). Genes: adk (B9Z37_01640, A0A315EHJ0)
  AMP + ATP = 2 ADP [RHEA:12973]

Sub-pathway: AMP from adenine
Step 1 of 1: adenine phosphoribosyltransferase (EC 2.4.2.7). Genes: apt (B9Z37_07795, A0A315E918)
  AMP + diphosphate = 5-phospho-alpha-D-ribose 1-diphosphate + adenine [RHEA:16609]

Pathway: AMP biosynthesis via salvage pathway (purine metabolism) in Limnohabitans parvus II-B4.
